A KEGG organism pathway
Organism: Lactiplantibacillus brownii (Prokaryotes > Bacteria > Bacilli > Lactiplantibacillus)
The steps and any description are KEGG's general ones. This genome's genes are matched to them by orthology.
Only part of this genome's gene assignments is listed here.

## Reaction sequence 1
(1) Pyruvate + Thiamin diphosphate => 2-(alpha-Hydroxyethyl)thiamine diphosphate. Pyruvate + Thiamin diphosphate <=> 2-(alpha-Hydroxyethyl)thiamine diphosphate + CO2 (R00014, EC 1.2.4.1). Catalysed by pyruvate dehydrogenase E1 component subunit alpha: pdhA (MH1LPH_15940); pyruvate dehydrogenase E1 component subunit beta: pdhB (MH1LPH_15930).
(2) 2-(alpha-Hydroxyethyl)thiamine diphosphate + Enzyme N6-(lipoyl)lysine <=> [Dihydrolipoyllysine-residue acetyltransferase] S-acetyldihydrolipoyllysine + Thiamin diphosphate (R03270, EC 1.2.4.1). Catalysed by pyruvate dehydrogenase E1 component subunit alpha: pdhA; pyruvate dehydrogenase E1 component subunit beta: pdhB.
(3) [Dihydrolipoyllysine-residue acetyltransferase] S-acetyldihydrolipoyllysine => Acetyl-CoA + Enzyme N6-(dihydrolipoyl)lysine. Acetyl-CoA + Enzyme N6-(dihydrolipoyl)lysine <=> CoA + [Dihydrolipoyllysine-residue acetyltransferase] S-acetyldihydrolipoyllysine (R02569, EC 2.3.1.12). Catalysed by pyruvate dehydrogenase E2 component (dihydrolipoyllysine-residue acetyltransferase): pdhC (MH1LPH_15920).
- Alternative to steps 1-3: Pyruvate => Acetyl-CoA. Pyruvate + CoA + NAD+ <=> Acetyl-CoA + CO2 + NADH + H+ (R00209, EC 1.2.1.104). Catalysed by pyruvate dehydrogenase E1 component subunit alpha: pdhA; pyruvate dehydrogenase E1 component subunit beta: pdhB; dihydrolipoyl dehydrogenase: pdhD (MH1LPH_15910); pyruvate dehydrogenase E2 component (dihydrolipoyllysine-residue acetyltransferase): pdhC.
(4) Enzyme N6-(dihydrolipoyl)lysine <=> Enzyme N6-(lipoyl)lysine. Enzyme N6-(dihydrolipoyl)lysine + NAD+ <=> Enzyme N6-(lipoyl)lysine + NADH + H+ (R07618, EC 1.8.1.4). Catalysed by dihydrolipoyl dehydrogenase: pdhD.

## Further reactions
- Dihydrolipoylprotein <=> Lipoylprotein. Dihydrolipoylprotein + NAD+ <=> Lipoylprotein + NADH + H+ (R03815, EC 1.8.1.4). Catalysed by dihydrolipoyl dehydrogenase: pdhD.
- (R)-Lipoate => Lipoyl-AMP. ATP + (R)-Lipoate <=> Diphosphate + Lipoyl-AMP (R07770, EC 6.3.1.20). Catalysed by lipoate---protein ligase: lplA1 (MH1LPH_20660), lplA2 (MH1LPH_21320).
- Octanoic acid => [Lipoyl-carrier protein E2]-N6-octanoyl-L-lysine. ATP + Octanoic acid + Lipoyl-carrier protein E2 <=> [Lipoyl-carrier protein E2]-N6-octanoyl-L-lysine + AMP + Diphosphate (R12429, EC 6.3.1.20). Catalysed by lipoate---protein ligase: lplA1, lplA2.
- (R)-Lipoate => Lipoylprotein. ATP + (R)-Lipoate + Glycine cleavage system H <=> Lipoylprotein + AMP + Diphosphate (R12433, EC 6.3.1.20). Catalysed by lipoate---protein ligase: lplA1, lplA2.
- Dihydrolipoate => Dihydrolipoyl-AMP. ATP + Dihydrolipoate <=> Dihydrolipoyl-AMP + Diphosphate (R12434). Catalysed by lipoate---protein ligase: lplA1, lplA2.
- (R)-Lipoate => Enzyme N6-(lipoyl)lysine. ATP + (R)-Lipoate + Lipoyl-carrier protein E2 <=> Enzyme N6-(lipoyl)lysine + AMP + Diphosphate (R12449, EC 6.3.1.20). Catalysed by lipoate---protein ligase: lplA1, lplA2.

## Other genes on the map
- gcsH1 (MH1LPH_02640): glycine cleavage system H protein [K02437]
- gcsH2 (MH1LPH_18730): glycine cleavage system H protein [K02437]

Name of this pathway: Lipoic acid metabolism - Lactiplantibacillus brownii
KEGG pathway lbs00785
Class: Metabolism > Metabolism of cofactors and vitamins

## Modules complete in this genome
- Pyruvate oxidation, pyruvate => acetyl-CoA (M00307)
